Tetrahydrofolate biosynthesis in Allonocardiopsis opalescens

Class: Cofactor biosynthesis. Proteins placed by automatic annotation (unreviewed entries).

Sub-pathway: 2-amino-4-hydroxy-6-hydroxymethyl-7,8-dihydropteridine diphosphate from 7,8-dihydroneopterin triphosphate
Step 3 of 4: dihydroneopterin aldolase (EC 4.1.2.25). Genes: CLV72_105193 (A0A2T0Q222)
  7,8-dihydroneopterin = 6-hydroxymethyl-7,8-dihydropterin + glycolaldehyde [RHEA:10540]
Step 4 of 4: 2-amino-4-hydroxy-6-hydroxymethyldihydropteridine diphosphokinase (EC 2.7.6.3). Genes: CLV72_105192 (A0A2T0Q213)
  6-hydroxymethyl-7,8-dihydropterin + ATP = (7,8-dihydropterin-6-yl)methyl diphosphate + AMP + H(+) [RHEA:11412]

Sub-pathway: 7,8-dihydrofolate from 2-amino-4-hydroxy-6-hydroxymethyl-7,8-dihydropteridine diphosphate and 4-aminobenzoate
Step 1 of 2: dihydropteroate synthase (EC 2.5.1.15). Genes: CLV72_105196 (A0A2T0Q218)
  (7,8-dihydropterin-6-yl)methyl diphosphate + 4-aminobenzoate = 7,8-dihydropteroate + diphosphate [RHEA:19949]

Not placed at a step:
Other members. Genes: CLV72_104277 (A0A2T0Q4G0)
